# Solyc12g099370.1 targets

Organism: Solanum lycopersicum
Source: PlantRegMap
Method: promoter motif matches that lie in conserved elements or pass the FunTFBS conservation filter

Targets with a functional binding site (FunTFBS) (16):
IPT2, Solyc01g017140.1, Solyc02g032910.1, Solyc02g061740.1, Solyc02g089050.2, Solyc03g053030.1, Solyc03g063740.1, Solyc03g071760.1, Solyc04g051280.2, Solyc06g036650.1, Solyc06g048980.1, Solyc06g063340.2, Solyc07g006820.2, Solyc07g020930.1, Solyc07g026760.1, Solyc10g054080.1

Targets with a motif in a conserved element (314):
Solyc11g010360.1, Solyc03g117790.1, Solyc12g088330.1, Solyc10g047290.1, Solyc11g069320.1, Solyc01g091140.2, Solyc06g050350.2, Solyc04g082380.2, Solyc02g081280.1, Solyc04g080000.1, Solyc10g085370.1, Solyc04g077810.1, Solyc10g048130.1, Solyc09g010720.2, Solyc04g008480.1, Solyc05g051620.2, Solyc04g082410.2, Solyc11g073310.1, Solyc09g007700.2, Solyc12g005910.1, Solyc01g110180.2, Solyc04g045420.1, Solyc10g039290.1, Solyc10g076880.1, Solyc00g066370.1,
Solyc09g090650.2, Solyc01g057430.2, Solyc11g068720.1, Solyc05g006190.1, Solyc02g078530.2, Solyc10g077040.1, Solyc02g067620.1, Solyc08g067040.2, Solyc02g067170.1, Solyc09g065870.2, Solyc10g085900.1, Solyc12g099500.1, Solyc01g111680.2, Solyc12g006660.1, Solyc02g087700.2, Solyc04g073950.1, Solyc01g096270.2, Solyc05g011940.2, krp4, ABCG36, Solyc02g050150.1, Solyc10g080300.1, Solyc08g077000.1, Solyc07g006540.2, Solyc04g009790.2,
Solyc03g123970.1, Solyc12g056490.1, Solyc12g055820.1, Solyc12g011440.1, Solyc11g065340.1, Solyc07g043000.2, Solyc12g006760.1, Solyc04g055050.1, Solyc07g064960.1, Solyc03g082530.1, Solyc02g087480.2, GRX22, Solyc01g095890.2, Solyc04g039670.2, Solyc10g007540.1, Solyc09g090270.2, Solyc01g007840.2, HSD1, Solyc02g067310.2, Solyc09g098060.2, Solyc09g011850.2, Solyc08g006870.2, Solyc02g081010.1, Solyc12g011410.1, Solyc00g217560.1,
Solyc12g005580.1, Solyc12g044640.1, Solyc05g005600.1, VAHOX1, Solyc11g066800.1, Solyc00g075440.1, Solyc00g027640.1, Solyc12g095880.1, Solyc01g020140.2, Solyc12g062520.1, Solyc05g005890.2, Solyc11g008670.1, Solyc07g042600.1, Solyc09g031850.1, Solyc11g008470.1, Solyc10g081780.1, Solyc03g095870.1, Solyc02g078420.1, Solyc05g051580.2, Solyc01g014290.1, Solyc07g056310.2, Solyc01g103330.2, Solyc06g072870.1, Solyc10g006690.2, Solyc08g078610.2,
Solyc10g007520.1, Solyc10g083990.1, Solyc10g084180.1, Solyc07g053370.1, Solyc11g013500.1, Solyc05g045840.1, Solyc04g054150.1, Solyc09g074170.1, Solyc10g007780.1, Solyc09g007510.1, Solyc06g005280.1, Solyc02g078430.2, Solyc11g009080.1, EIL1, Solyc09g014870.1, Solyc04g077610.2, Solyc12g042540.1, Solyc02g065800.1, Solyc04g076640.1, Solyc09g011700.1, Solyc01g060380.1, Solyc10g083260.1, Solyc10g080180.1, Solyc08g007360.2, Solyc04g064940.2,
Solyc02g011710.1, Solyc11g064900.1, Solyc02g068800.1, Solyc01g060180.2, Solyc12g006770.1, Solyc00g063110.2, Solyc11g069840.1, Solyc08g007090.1, Solyc03g118180.2, Solyc08g077170.2, Solyc12g096110.1, Solyc11g072390.1, Solyc09g015860.1, Solyc05g012000.2, Solyc08g005480.2, Solyc07g053420.2, Solyc08g006250.1, TRM13/14/15/33a, PURA, Solyc11g017420.1, Solyc01g091720.2, Solyc10g079560.1, Solyc04g055250.2, Solyc01g087480.1, Solyc05g011810.2,
Solyc05g011960.2, Solyc12g098650.1, Solyc12g032980.1, Solyc10g024310.1, Solyc02g087090.2, Solyc12g044890.1, Solyc09g057760.2, Solyc08g005470.2, Solyc03g063220.1, Solyc11g068360.1, Solyc03g025510.2, Solyc03g121470.2, Solyc04g082950.2, Solyc12g096180.1, Solyc12g098790.1, Solyc07g063830.2, Solyc11g007700.1, CITRX, Solyc12g049570.1, Solyc01g020390.1, Solyc01g005660.1, Solyc12g032970.1, Solyc11g008440.1, Solyc10g077070.1, Solyc10g050580.1,
Solyc04g008960.2, Solyc04g074730.1, Solyc12g008760.1, Solyc06g083250.2, Solyc12g007240.1, Solyc02g012010.1, Solyc05g044610.1, Solyc03g096040.2, Solyc12g017910.1, Solyc08g061760.1, Solyc03g013490.1, Solyc09g009700.2, Solyc11g006410.1, Solyc05g032800.1, Solyc08g075680.2, Solyc02g076920.2, Solyc08g022150.1, Solyc08g077030.2, Solyc08g082470.1, Solyc07g045430.2, Solyc02g079780.1, Solyc11g065050.1, Solyc02g014370.1, Solyc09g074810.2, Solyc02g079750.2,
Solyc09g092130.2, Solyc01g091910.2, Solyc06g005630.1, Solyc03g116900.2, Solyc04g081840.2, Solyc01g103830.1, Solyc01g109320.2, Solyc12g098370.1, Solyc01g067440.2, Solyc01g110070.1, TRM16/32a, Solyc09g005830.1, Solyc09g082900.2, Solyc04g011480.2, Solyc12g098770.1, Solyc11g005050.1, Solyc10g086650.1, Solyc08g067780.2, Solyc11g011240.1, Solyc03g034150.1, Solyc11g056620.1, Solyc10g081230.1, Solyc05g054820.1, Solyc01g103840.1, Solyc02g020910.2,
Solyc10g047740.1, Solyc12g005120.1, Solyc06g066800.1, Solyc10g054770.1, Solyc10g080480.1, Solyc01g067760.1, Solyc11g040080.1, Solyc05g014220.1, Solyc07g062590.2, Solyc10g086120.1, Solyc00g014850.1, Solyc05g006490.2, HSTF24, Solyc11g068950.1, Solyc10g054820.1, Solyc03g120280.1, Solyc10g080050.1, ERF-B5, Solyc06g010120.1, Solyc04g015630.2, Solyc12g089240.1, Solyc07g062040.2, Solyc12g038010.1, Solyc12g014160.1, Solyc10g086420.1,
Solyc04g015270.2, Solyc07g008360.1, Solyc03g093630.1, Solyc03g118770.2, Solyc11g072470.1, Solyc04g019320.1, Solyc11g066120.1, Solyc08g007740.1, Solyc12g099900.1, Solyc01g088620.2, Solyc08g048370.2, Solyc02g068420.2, Solyc11g006680.1, Solyc02g091440.1, Solyc07g055010.2, RPB2-2, Solyc06g066740.1, Solyc07g047940.2, Solyc05g011950.1, Solyc09g074140.1, Solyc03g114240.2, Solyc01g096620.2, Solyc01g097590.2, Solyc08g079780.1, Solyc02g083750.1,
Solyc12g099400.1, Solyc05g007870.1, Solyc07g017510.2, Solyc05g012790.2, Solyc01g091400.2, Solyc12g014120.1, Solyc11g008830.1, Solyc10g050600.1, Solyc02g032320.1, Solyc11g065840.1, Solyc01g007870.2, Solyc03g006500.2, Solyc10g045440.1, Solyc07g005520.1, Solyc04g014770.1, Solyc09g074150.1, Solyc04g078680.2, Solyc11g066000.1, Solyc01g006370.2, Solyc10g052820.1, Solyc06g053260.1, Solyc02g036300.2, Solyc02g080450.1, Solyc10g008780.1, ERF-C9,
Solyc12g019830.1, Solyc06g084290.2, Solyc12g098760.1, Solyc12g094590.1, Solyc04g079360.1, Solyc05g054790.1, Solyc01g095220.2, PIP2-9, Solyc09g011660.2, Solyc09g065650.2, Solyc10g018750.1, Solyc05g023710.2, Solyc01g105220.2, Solyc03g034170.2
